FAD biosynthesis in Agrobacterium albertimagni AOL15

Class: Cofactor biosynthesis. Proteins placed by automatic annotation (unreviewed entries).

Sub-pathway: FAD from FMN
Step 1 of 1: FAD synthase (EC 2.7.7.2); riboflavin kinase (EC 2.7.1.26). Genes: QWE_13028 (K2PE15)
  FMN + ATP + H(+) = FAD + diphosphate [RHEA:17237]
  riboflavin + ATP = FMN + ADP + H(+) [RHEA:14357]
